L-lysine degradation via saccharopine pathway in Amanita muscaria Koide BX008

Class: Amino-acid degradation. Proteins placed by automatic annotation (unreviewed entries).

Other members. Genes: M378DRAFT_956778 (A0A0C2T0W0), M378DRAFT_163651 (A0A0C2TBR5)
